Organism: Mus musculus (translated from human by orthology)

Regulation collected from pathway and interaction resources:
Signalling regulators without a cited paper, each activates [this gene product]: Adcy10, Asah1 [Cui2007, Wang]
Ar (Androgen receptor) regulates transcription of [this gene product] [HTRIdb; PMID 20610535]
Foxp3 (Forkhead box protein P3) regulates transcription of [this gene product] [HTRIdb; PMID 20554955]
Binding partners, no direction known: Apaf1 [Cui2007, Wang]

Target: Atp8a2
Identifier: P98200
Protein name: Phospholipid-transporting ATPase IB